Secondary metabolism

Organism: Cannabis sativa
Source: Plant Reactome R-CSC-2744344; GO: secondary metabolite biosynthetic process (GO:0044550)

Inferred computationally, by protein orthology, from the curated rice pathway; names of forms and residue numbers follow that pathway's proteins.

Part of: Metabolism and regulation
Sub-pathways:
- 13-LOX and 13-HPL pathway
- Anthocyanin biosynthesis (delphinidin 3-O-glucoside)
- Anthocyanin biosynthesis (pelargonidin 3-O-glucoside, cyanidin 3-O-glucoside)
- Carotenoid biosynthesis
- Divinyl ether biosynthesis II (13-LOX)
- Flavonoid biosynthesis
- Galactosylcyclitol biosynthesis
- Geranylgeranyldiphosphate biosynthesis II (plastidic)
- Hydroxycinnamic acid serotonin amides biosynthesis
- Kievitone biosynthesis
- Lactucaxanthin biosynthesis
- Leucodelphinidin biosynthesis
- Leucopelargonidin and leucocyanidin biosynthesis
- Linear furanocoumarin biosynthesis
- Lycopene catabolism
- Maackiain biosynthesis
- Medicarpin biosynthesis
- Mevalonate pathway
- Monoterpene biosynthesis
- Myo-inositol biosynthesis
- Oleoresin monoterpene volatiles biosynthesis
- Phaseic acid biosynthesis
- Phenylpropanoid biosynthesis, initial reactions
- Phenylpropanoid biosynthesis
- Phytic acid biosynthesis
- Phytyl-PP biosynthesis
- Polyisoprenoid biosynthesis
- Salicylate biosynthesis
- Secologanin and strictosidine biosynthesis
- Sterol biosynthesis
- Suberin biosynthesis
- Tricin biosynthesis
- UDP-N-acetylgalactosamine biosynthesis
- Wighteone and luteone biosynthesis

Genes (sub-pathways included) (85): LOC115695287, LOC115698949, LOC115699135, LOC115699364, LOC115701154, LOC115702614, LOC115702836, LOC115702986, LOC115707243, LOC115707333, LOC115709153, LOC115709203, LOC115709383, LOC115709405, LOC115709613, LOC115709862, LOC115709933, LOC115709943, LOC115710186, LOC115710187, LOC115711396, LOC115711443, LOC115711461, LOC115711722, LOC115712828, LOC115713020, LOC115715944, LOC115716105, LOC115716237, LOC115716459, LOC115716756, LOC115716931, LOC115717179, LOC115717276, LOC115719463, LOC115719471, LOC115721106, LOC115721277, LOC115721792, LOC115721908, LOC115722563, LOC115722947, LOC115723378, LOC133031766, evm.TU.01.17, evm.TU.01.2925, evm.TU.01.303, evm.TU.02.1048, evm.TU.02.1403, evm.TU.02.2004, evm.TU.02.2656, evm.TU.02.2743, evm.TU.02.3190, evm.TU.02.783, evm.TU.03.118, evm.TU.03.1254, evm.TU.03.1784, evm.TU.03.547, evm.TU.03.595, evm.TU.03.789, evm.TU.04.157, evm.TU.04.2082, evm.TU.04.2117, evm.TU.04.2351, evm.TU.06.1909, evm.TU.06.2042, evm.TU.06.2043, evm.TU.06.2045, evm.TU.06.836, evm.TU.07.1591, evm.TU.07.1592, evm.TU.07.1594, evm.TU.07.1595, evm.TU.07.1596, evm.TU.07.1860, evm.TU.08.1282, evm.TU.08.1283, evm.TU.08.1974, evm.TU.08.1977, evm.TU.09.1425, evm.TU.09.1429, evm.TU.09.1437, evm.TU.10.1560, evm.TU.10.326, novel_gene_1276_5bd9a17a